Bacterial cellulose biosynthesis in Helicobacter enhydrae

Class: Glycan metabolism. Proteins placed by automatic annotation (unreviewed entries).

Other members. Genes: BBW65_07245 (A0A1B1U7D8)
